Organism: Heterocephalus glaber
Source: Rat Genome Database Pathway Ontology annotations
Evidence codes: ISO sequence orthology

Genes annotated directly (6):
- Alox12b (arachidonate 12-lipoxygenase, 12R type): ISO PMID:12432922
- Lta4h (leukotriene A4 hydrolase): ISO PMID:17517102
- Alox5 (arachidonate 5-lipoxygenase): ISO PMID:15107407; ISO PMID:17517102
- Alox12 (arachidonate 12-lipoxygenase, 12S type): ISO PMID:15896353
- Ltc4s (leukotriene C4 synthase): ISO PMID:17517102
- Alox5ap (arachidonate 5-lipoxygenase activating protein): ISO PMID:17517102; ISO PMID:2300173

Pathway: lipoxygenase mediated pathway of arachidonic acid metabolism
Lipoxygenase pathway is one of three major routes of arachidonic acid oxygenation
Identifier: PW:0000462
Parent terms: is a arachidonic acid metabolic pathway
Child terms with annotated genes: leukotriene metabolic pathway (4)
